lipid IVA biosynthesis (P. gingivalis) in Pylaiella littoralis
Subsystem of 16bestgem Pylaiella littoralis, a genome-scale metabolic model of Pylaiella littoralis. It holds 3 reactions and 2 genes.

- lipid A disaccharide (P. gingivalis) + ATP => lipid IVA (P. gingivalis) + ADP + H+ in the cytosol. RXN-22238, encoded by P_littoralis_Contig259_62_1.
- a (3R)-3-hydroxy-15-methylhexanoyl-[acp] + UDP-3-O-[(3R)-3-hydroxy-13-methyltetradecanoyl]-α-D-glucosamine => UDP-2-N-[(3R)-3-hydroxy-15-methylhexadecanoyl]-3-O-[(3R)-3-hydroxy-13-methyltetradecanoyl]-α-D-glucosamine + a soluble [acyl-carrier protein] + H+ in the cytosol. RXN-22241, encoded by P_littoralis_Contig796_1_1.
- a (3R)-3-hydroxy-15-methylhexanoyl-[acp] + UDP-3-O-[(3R)-3-hydroxy-hexadecanoyl]-α-D-glucosamine => UDP-2-N-[(3R)-3-hydroxy-16-methylhexadecanoyl]-3-O-[(3R)-3-hydroxyhexadecanoyl]-α-D-glucosamine + a soluble [acyl-carrier protein] + H+ in the cytosol. RXN-22245, encoded by P_littoralis_Contig796_1_1.